Carbohydrate-active enzymes of one genome, by CAZy family (locus or protein name [GenBank protein]).
Glycoside Hydrolases (GH) in 57 proteins; GlycosylTransferases (GT) in 53 proteins; Carbohydrate Esterases (CE) in 3 proteins; Auxiliary Activitys (AA) in 3 proteins; Carbohydrate-Binding Modules (CBM) in 13 proteins

GH1
  Q5A_022145 (Bglc_2) [ANS44846.1]
  Q5A_011950 (Bglc_1) [ANS42843.1]
  Q5A_012720 (Gmud_2) [ANS42997.1]
  Q5A_012975 (BglA) [ANS43048.1]
  Q5A_000510 (BglB) [ANS40622.1]
  Q5A_003665 (Gmud_1) [ANS41226.1]
  Q5A_002450 (BglH) [ANS40986.1]
GH2
  Q5A_016535 (LacZ) [ANS43753.1]
GH3
  Q5A_009615 (NagZ) [ANS42385.1]
  Q5A_006895 (BglX) [ANS41848.1]
GH4
  Q5A_016145 (MelA) [ANS43678.1]
  Q5A_011815 (AglB) [ANS42816.1]
  Q5A_023900 (Lich_2) [ANS45187.1]
  Q5A_019130 (PagL) [ANS44258.1]
  Q5A_013165 (PalH) [ANS43086.1]
  Q5A_010070 (Lich_1) [ANS42474.1]
GH8
  Q5A_000625 (BcsZ) [ANS40644.1]
GH13
  Q5A_011830 (Mall_1) (fragment) [ANS42819.1]
  Q5A_013155 (Mall_2) [ANS43084.1]
  Q5A_006975 [ANS41864.1]
  Q5A_002250 (TreA) [ANS40947.1]
  Q5A_000080 (MalS) [ANS40537.1]
GH18
  Q5A_014220 (Chia1) [ANS43295.1]
  Q5A_000560 (ChiA) [ANS40631.1]
GH18+CBM12
  Q5A_006135 (ChiD) [ANS41703.1]
GH18+CBM5
  Q5A_018380 (ChiB) [ANS44108.1]
GH20
  Q5A_006180 (ChB) [ANS41712.1]
GH23
  Q5A_022165 (Emta_2) [ANS44850.1]
  Q5A_019290 (MltF) [ANS44290.1]
  Q5A_021375 (MltC) [ANS44697.1]
  Q5A_010785 (Emta_1) [ANS42617.1]
  Q5A_002890 (SlT) [ANS41071.1]
GH23+CBM50+CBM50
  Q5A_004070 (MltD) [ANS41298.1]
GH24
  Q5A_015600 (Rrrd_2) [ANS43569.1]
  Q5A_022195 (Rrrd_3) [ANS44856.1]
  Q5A_003855 (Rrrd_1) [ANS41260.1]
GH31
  Q5A_019035 [ANS44239.1]
GH32
  Q5A_022075 (ScrB) [ANS44832.1]
  Q5A_010520 (SacA) [ANS42564.1]
GH39
  Q5A_007910 [ANS42051.1]
GH42
  Q5A_012365 (BglY) [ANS42926.1]
GH43
  Q5A_021250 [ANS44672.1]
GH43+CBM91
  Q5A_011455 (XynB) [ANS42744.1]
GH53
  Q5A_012360 (GanB) [ANS42925.1]
GH73
  Q5A_015390 (FlgJ) [ANS43527.1]
GH77
  Q5A_024105 (MalQ) [ANS45228.1]
GH102
  Q5A_020100 (MltA) [ANS44446.1]
GH103
  Q5A_017950 (Mltb_2) [ANS44029.1]
  Q5A_014380 (Mltb_1) [ANS43327.1]
GH105
  Q5A_017840 (YesR) [ANS44008.1]
GH186
  Q5A_009265 (MdoG) [ANS42315.1]
GHnc
  Q5A_009470 [ANS42356.1]
GT1
  Q5A_003045 (RebG) [ANS41102.1]
GT2
  Q5A_014995 (Epsj_2) [ANS43448.1]
  Q5A_025130 [ANS45418.1]
  Q5A_015015 (WfgD) [ANS43452.1]
  Q5A_014990 (PglI) [ANS43447.1]
  Q5A_015005 (TuaG) [ANS43450.1]
  Q5A_014705 (Epsj_1) [ANS43390.1]
  Q5A_009270 (MdoH) [ANS42316.1]
  Q5A_000615 (BcsA) [ANS40642.1]
  Q5A_004005 [ANS41285.1]
  Q5A_010895 (ArnC) [ANS42639.1]
GT4
  Q5A_025110 (RfaG) [ANS45414.1]
  Q5A_025115 (PglJ) [ANS45415.1]
  Q5A_015010 (PglH) [ANS43451.1]
  Q5A_007995 (PimA) [ANS42068.1]
  Q5A_007990 [ANS42067.1]
  Q5A_007870 (Glga_1) [ANS42043.1]
  Q5A_007895 [ANS42048.1]
  Q5A_007900 (WbnH) [ANS42049.1]
GT4+GT4+GT4
  Q5A_007975 (KanE) [ANS42064.1]
GT5
  Q5A_024175 (Glga_2) [ANS45242.1]
GT9
  Q5A_025070 (Rfaf_1) [ANS45406.1]
  Q5A_025090 [ANS45410.1]
  Q5A_025095 (Rfaf_2) [ANS45411.1]
  Q5A_025120 (Rfaq_2) [ANS45416.1]
  Q5A_025105 (Rfaq_1) [ANS45413.1]
  Q5A_025075 (RfaC) [ANS45407.1]
GT19
  Q5A_019935 (LpxB) [ANS44413.1]
GT20
  Q5A_002490 (OtsA) (fragment) [ANS40994.1]
GT25
  Q5A_020610 [ANS44545.1]
GT26
  Q5A_000735 (WecG) [ANS40666.1]
GT28
  Q5A_003300 (MurG) [ANS41153.1]
GT30
  Q5A_025125 (WaaA) [ANS45417.1]
GT35
  Q5A_024110 (Malp_4) [ANS45229.1]
  Q5A_024170 (Malp_5) [ANS45241.1]
GT51
  Q5A_019115 (PbpF) [ANS44255.1]
  Q5A_024005 (MrcA) [ANS45208.1]
  Q5A_022615 (MtgA) [ANS44939.1]
  Q5A_021090 (MrcB) [ANS44640.1]
GT56
  Q5A_000725 (WecF) [ANS40664.1]
GT60
  Q5A_020585 [ANS44540.1]
GT73
  Q5A_025080 [ANS45408.1]
GT81
  Q5A_012060 (GpgS) [ANS42865.1]
GT83
  Q5A_010910 (ArnT) [ANS42642.1]
GT84+GH189+GH94
  Q5A_017375 (ChbP) [ANS43915.1]
GT119
  Q5A_003295 (FtsW) [ANS41152.1]
  Q5A_005990 (MrdB) [ANS41680.1]
GT120
  Q5A_000730 (WzyE) [ANS40665.1]
GT121
  Q5A_025085 [ANS45409.1]
  Q5A_015620 [ANS43573.1]
  Q5A_005590 [ANS41600.1]
  Q5A_021455 [ANS44712.1]
GT124
  Q5A_014985 [ANS43446.1]
CE4
  Q5A_004115 (PgdA) [ANS41306.1]
CE9
  Q5A_006150 (NagA) [ANS41706.1]
CE11
  Q5A_003330 (LpxC) [ANS41159.1]
AA10
  Q5A_018390 (Gbpa_2) [ANS44110.1]
  Q5A_009980 (CpbD) [ANS42456.1]
AA10+CBM73
  Q5A_005180 (Gbpa_1) [ANS41519.1]
CBM34+GH13
  Q5A_004795 (MalZ) [ANS41442.1]
CBM48+GH13
  Q5A_024185 (GlgX) [ANS45244.1]
  Q5A_024190 (GlgB) [ANS45245.1]
CBM50
  Q5A_014480 (MepM) [ANS43347.1]
  Q5A_020450 (Nlpd_2) [ANS44513.1]
  Q5A_014865 [ANS43422.1]
  Q5A_003640 (Nlpd_1) [ANS41221.1]
  Q5A_001695 (AmiB) [ANS40838.1]

Name of this entry: Serratia inhibens PRI-2C.